Methylglyoxal degradation in Salmo salar

Class: Secondary metabolite metabolism. Proteins placed by automatic annotation (unreviewed entries).

Sub-pathway: (R)-lactate from methylglyoxal
Step 1 of 2: lactoylglutathione lyase (EC 4.4.1.5). Genes: glo1 (B5DFZ9), LGUL (B5XBQ0), LOC106571639 (A0A1S3MBG8)
  (R)-S-lactoylglutathione = methylglyoxal + glutathione [RHEA:19069]

Not placed at a step:
Other members. Genes: LOC106561879 (A0A1S3KSE6), LOC106608189 (A0A1S3SAV1)
